# DNA damage response > homologous recombination repair (HR) > Smc5-Smc6 complex > NSE1-NSE3-NSE4 subcomplex

Organism: Cardamine hirsuta
Source: MapMan bin assignment (PLAZA 5.0)

DNA damage response > homologous recombination repair (HR) > Smc5-Smc6 complex > NSE1-NSE3-NSE4 subcomplex > Kleisin-like bridging component NSE4 (2):
- CARHR096580
- CARHR041150

DNA damage response > homologous recombination repair (HR) > Smc5-Smc6 complex > NSE1-NSE3-NSE4 subcomplex > ubiquitin ligase component NSE1 (1):
- CARHR191730

DNA damage response > homologous recombination repair (HR) > Smc5-Smc6 complex > NSE1-NSE3-NSE4 subcomplex > component NSE3 (1):
- CARHR034040

Identifier: 14.3.6.2
Parent bin: DNA damage response > homologous recombination repair (HR) > Smc5-Smc6 complex
Child terms with annotated genes: DNA damage response > homologous recombination repair (HR) > Smc5-Smc6 complex > NSE1-NSE3-NSE4 subcomplex > Kleisin-like bridging component NSE4 (2); DNA damage response > homologous recombination repair (HR) > Smc5-Smc6 complex > NSE1-NSE3-NSE4 subcomplex > ubiquitin ligase component NSE1 (1); DNA damage response > homologous recombination repair (HR) > Smc5-Smc6 complex > NSE1-NSE3-NSE4 subcomplex > component NSE3 (1)
